EMBL GEMs Lactobacillus perolens DSM 12744: Tyrosine metabolism
Organism: Lactobacillus perolens DSM 12744
3 reactions and 2 genes.
The model file names no subsystems; reactions are grouped by the subsystem or pathway that their identifiers have in BiGG, VMH, KEGG or MetaCyc, so a group may be only a fragment of its pathway.

reaction | equation | compartment | EC | gene rule | PMID
4C2HM6SADH: 4 carboxy 2 hydroxymuconate 6 semialdehyde dehydrogenase | H2O + NAD+ + 2-Hydroxy-5-carboxymethylmuconate-Semialdehyde → 2 H+ + NADH + 5-Carboxymethyl-2-hydroxymuconate | cytosol | 1.2.1.60 | - | -
HHDDI: 2-hydroxyhepta-2,4-diene-1,7-dioate isomerase | 2-Hydroxyhepta-2-4-dienedioate ⇌ 2-Oxohept-3-ene-1,7-dioate | cytosol | - | WP_057822131.1 | -
OHEDH: 2-oxo-hept-3-ene-1,7-dioate hydratase | H2O + 2-Oxohept-3-ene-1,7-dioate → 2,4-Dihydroxyhept-2-enedioate | cytosol | 4.2.1.- | WP_057817121.1 | -

Genes: WP_057822131.1, WP_057817121.1